UMP biosynthesis via salvage pathway in Ilyobacter polytropus DSM 2926

Class: Pyrimidine metabolism. Proteins placed by automatic annotation (unreviewed entries).

Sub-pathway: UMP from uracil
Step 1 of 1: uracil phosphoribosyltransferase (EC 2.4.2.9). Genes: upp (Ilyop_1417, E3HAL0)
  UMP + diphosphate = 5-phospho-alpha-D-ribose 1-diphosphate + uracil [RHEA:13017]

Sub-pathway: UMP from uridine
Step 1 of 1: uridine/cytidine kinase (EC 2.7.1.48). Genes: udk (Ilyop_1914, E3HBI9)
  uridine + ATP = UMP + ADP + H(+) [RHEA:16825]
  cytidine + ATP = CMP + ADP + H(+) [RHEA:24674]
